Organism: Zostera marina
Source: MapMan bin assignment (PLAZA 5.0)

Proteome (106):
Zosma06g11310, Zosma748g00020, Zosma06g14520, Zosma05g06750, Zosma02g06080, Zosma01g03090, Zosma06g22140, Zosma06g29370, Zosma01g09740, Zosma01g23140, Zosma04g00890, Zosma05g08220, Zosma01g16390, Zosma06g12560, Zosma01g24430, Zosma06g19180, Zosma01g00570, Zosma04g26130, Zosma15g00020, Zosma06g09250, Zosma04g02020, Zosma03g31390, Zosma04g08230, Zosma01g38310, Zosma06g29390,
Zosma04g26440, Zosma05g00500, Zosma03g35120, Zosma04g14950, Zosma748g00040, Zosma01g41700, Zosma01g13840, Zosma01g24450, Zosma05g12330, Zosma06g28500, Zosma06g23060, Zosma660g00020, Zosma06g10670, Zosma02g03270, Zosma02g01190, Zosma04g04320, Zosma05g06910, Zosma01g41950, Zosma06g30740, Zosma06g29910, Zosma06g29990, Zosma02g20760, Zosma05g32280, Zosma02g22580, Zosma06g29610,
Zosma04g17230, Zosma05g06830, Zosma01g39440, Zosma01g17230, Zosma02g19600, Zosma06g29380, Zosma01g23310, Zosma05g09070, Zosma03g21830, Zosma03g32840, Zosma03g22260, Zosma04g15190, Zosma04g16030, Zosma06g00990, Zosma06g24780, Zosma01g04880, Zosma06g27110, Zosma04g17340, Zosma03g25190, Zosma06g08640, Zosma02g16070, Zosma05g00480, Zosma925g00050, Zosma05g32880, Zosma01g37820,
Zosma01g30240, Zosma02g01220, Zosma02g22850, Zosma03g19810, Zosma925g00020, Zosma04g24840, Zosma01g10650, Zosma03g25110, Zosma04g19650, Zosma04g08600, Zosma05g19700, Zosma06g02920, Zosma01g26120, Zosma02g05180, Zosma06g13380, Zosma05g09050, Zosma06g28210, Zosma04g18450, Zosma03g07180, Zosma02g17340, Zosma05g10190, Zosma03g16230, Zosma01g29970, Zosma04g14790, Zosma15g00040,
Zosma01g02050, Zosma01g16820, Zosma04g16200, Zosma06g29350, Zosma02g03060, Zosma04g17120

Processome (38):
Zosma03g24120, Zosma03g35160, Zosma04g17105, Zosma01g12410, Zosma03g23320, Zosma05g27630, Zosma01g27660, Zosma01g33400, Zosma04g23830, Zosma04g04380, Zosma03g24200, Zosma01g19900, Zosma02g15800, Zosma04g05240, Zosma03g01900, Zosma02g07280, Zosma05g05400, Zosma03g00290, Zosma05g10800, Zosma05g12120, Zosma02g18580, Zosma01g33430, Zosma06g10780, Zosma05g19900, Zosma05g05730,
Zosma04g23760, Zosma04g24140, Zosma04g19200, Zosma06g30510, Zosma04g24170, Zosma02g22280, Zosma03g13770, Zosma04g14770, Zosma06g21930, Zosma02g04520, Zosma06g18510, Zosma01g03550, Zosma04g06050

MapMan bin: Protein biosynthesis > ribosome biogenesis > large ribosomal subunit (LSU)
Identifier: 17.1.2
Parent bin: Protein biosynthesis > ribosome biogenesis
Child terms with annotated genes: Protein biosynthesis > ribosome biogenesis > large ribosomal subunit (LSU) > LSU proteome (106); Protein biosynthesis > ribosome biogenesis > large ribosomal subunit (LSU) > LSU processome (38)
